L-phenylalanine biosynthesis in Vibrio nereis

Class: Amino-acid biosynthesis. Proteins placed by automatic annotation (unreviewed entries).

Sub-pathway: phenylpyruvate from prephenate
Step 1 of 1: prephenate dehydratase (EC 4.2.1.51); chorismate mutase (EC 5.4.99.5). Genes: pheA (AKJ17_01880, A0A0M0HSB3)
  prephenate + H(+) = 3-phenylpyruvate + CO2 + H2O [RHEA:21648]
  chorismate = prephenate [RHEA:13897]
